A KEGG organism pathway
Organism: Rickettsia prowazekii Dachau (Prokaryotes > Bacteria > Alphaproteobacteria > Rickettsia)
The steps and any description are KEGG's general ones. This genome's genes are matched to them by orthology.

Genes
  rpoB (MA3_00680): DNA-directed RNA polymerase subunit beta [K03043; EC 2.7.7.6]
  MA3_00685: DNA-directed RNA polymerase subunit beta' [K03046; EC 2.7.7.6]
  MA3_03090: DNA-directed RNA polymerase subunit alpha [K03040; EC 2.7.7.6]
  rpoZ (MA3_02810): DNA-directed RNA polymerase subunit omega [K03060; EC 2.7.7.6]

This pathway is RNA polymerase - Rickettsia prowazekii Dachau.
KEGG pathway rpz03020
Class: Genetic Information Processing > Transcription
